One subsystem of AGORA2 Bifidobacterium longum subsp infantis BT1, a genome-scale metabolic model of Bifidobacterium longum subsp infantis BT1, version 2.01: 150 reactions and 69 genes (part 1 of 2).

reaction | equation | compartment | EC | gene rule | PMID
S-Propane-1,2-diol facilitated transport | (S)-propane-1,2-diol [extracellular space] <-> (S)-propane-1,2-diol [cytosol] | several | - | - | -
4-aminobenzoic acid transport via proton symport | 4-Aminobenzoate [extracellular space] + H+ [extracellular space] -> 4-Aminobenzoate [cytosol] + H+ [cytosol] | several | - | - | -
Transport of 4-Aminobutyrate  via Proton Symport, Reversible | 4-Aminobutanoate [extracellular space] + H+ [extracellular space] <-> 4-Aminobutanoate [cytosol] + H+ [cytosol] | several | - | - | -
Acetaldehyde Reversible Transport | Acetaldehyde [extracellular space] <-> Acetaldehyde [cytosol] | several | - | - | -
N-Acetyl-D-glucosamine transport via PEP:Pyr PTS | N-acetyl-D-glucosamine [extracellular space] + Phosphoenolpyruvate [cytosol] -> N-acetyl-D-glucosamine 6-phosphate(2-) [cytosol] + Pyruvate [cytosol] | several | 2.7.1.69 | Bifidobacterium_longum_subsp_infantis_BT1__.RAST.CDS.586 and unknown gene and Bifidobacterium_longum_subsp_infantis_BT1__.RAST.CDS.833 and Bifidobacterium_longum_subsp_infantis_BT1__.RAST.CDS.586 | -
acetate transporter | Acetate [extracellular space] <-> Acetate [cytosol] | several | - | - | -
L-alanyl-L-aspartate transport via ABC system | L-alanyl-L-aspartate [extracellular space] + ATP [cytosol] + H2O [cytosol] -> ADP [cytosol] + L-alanyl-L-aspartate [cytosol] + H+ [cytosol] + phosphate [cytosol] | several | - | (Bifidobacterium_longum_subsp_infantis_BT1__.RAST.CDS.1334 or Bifidobacterium_longum_subsp_infantis_BT1__.RAST.CDS.96) or Bifidobacterium_longum_subsp_infantis_BT1__.RAST.CDS.1616 or Bifidobacterium_longum_subsp_infantis_BT1__.RAST.CDS.535 or (Bifidobacterium_longum_subsp_infantis_BT1__.RAST.CDS.1658 or Bifidobacterium_longum_subsp_infantis_BT1__.RAST.CDS.74 or Bifidobacterium_longum_subsp_infantis_BT1__.RAST.CDS.2022) | -
L-alanyl-L-glutamine transport via ABC system | L-alanyl-L-glutamine [extracellular space] + ATP [cytosol] + H2O [cytosol] -> ADP [cytosol] + L-alanyl-L-glutamine [cytosol] + H+ [cytosol] + phosphate [cytosol] | several | - | (Bifidobacterium_longum_subsp_infantis_BT1__.RAST.CDS.96 or Bifidobacterium_longum_subsp_infantis_BT1__.RAST.CDS.1334) or Bifidobacterium_longum_subsp_infantis_BT1__.RAST.CDS.1616 or Bifidobacterium_longum_subsp_infantis_BT1__.RAST.CDS.535 or (Bifidobacterium_longum_subsp_infantis_BT1__.RAST.CDS.2022 or Bifidobacterium_longum_subsp_infantis_BT1__.RAST.CDS.74 or Bifidobacterium_longum_subsp_infantis_BT1__.RAST.CDS.1658) | -
L-alanyl-L-glutamate transport via ABC system | L-alanyl-L-glutamate [extracellular space] + ATP [cytosol] + H2O [cytosol] -> ADP [cytosol] + L-alanyl-L-glutamate [cytosol] + H+ [cytosol] + phosphate [cytosol] | several | - | (Bifidobacterium_longum_subsp_infantis_BT1__.RAST.CDS.96 or Bifidobacterium_longum_subsp_infantis_BT1__.RAST.CDS.1334) or Bifidobacterium_longum_subsp_infantis_BT1__.RAST.CDS.1616 or Bifidobacterium_longum_subsp_infantis_BT1__.RAST.CDS.535 or (Bifidobacterium_longum_subsp_infantis_BT1__.RAST.CDS.2022 or Bifidobacterium_longum_subsp_infantis_BT1__.RAST.CDS.74 or Bifidobacterium_longum_subsp_infantis_BT1__.RAST.CDS.1658) | -
L-alanylglycine transport via ABC system | L-alanylglycine [extracellular space] + ATP [cytosol] + H2O [cytosol] -> ADP [cytosol] + L-alanylglycine [cytosol] + H+ [cytosol] + phosphate [cytosol] | several | - | (Bifidobacterium_longum_subsp_infantis_BT1__.RAST.CDS.96 or Bifidobacterium_longum_subsp_infantis_BT1__.RAST.CDS.1334) or Bifidobacterium_longum_subsp_infantis_BT1__.RAST.CDS.1616 or Bifidobacterium_longum_subsp_infantis_BT1__.RAST.CDS.535 or (Bifidobacterium_longum_subsp_infantis_BT1__.RAST.CDS.2022 or Bifidobacterium_longum_subsp_infantis_BT1__.RAST.CDS.74 or Bifidobacterium_longum_subsp_infantis_BT1__.RAST.CDS.1658) | -
L-alanyl-L-histidine transport via ABC system | L-alanyl-L-histidine [extracellular space] + ATP [cytosol] + H2O [cytosol] -> ADP [cytosol] + L-alanyl-L-histidine [cytosol] + H+ [cytosol] + phosphate [cytosol] | several | - | (Bifidobacterium_longum_subsp_infantis_BT1__.RAST.CDS.96 or Bifidobacterium_longum_subsp_infantis_BT1__.RAST.CDS.1334) or Bifidobacterium_longum_subsp_infantis_BT1__.RAST.CDS.1616 or Bifidobacterium_longum_subsp_infantis_BT1__.RAST.CDS.535 or (Bifidobacterium_longum_subsp_infantis_BT1__.RAST.CDS.2022 or Bifidobacterium_longum_subsp_infantis_BT1__.RAST.CDS.74 or Bifidobacterium_longum_subsp_infantis_BT1__.RAST.CDS.1658) | -
L-alanyl-L-leucine transport via ABC system | L-alanyl-L-leucine [extracellular space] + ATP [cytosol] + H2O [cytosol] -> ADP [cytosol] + L-alanyl-L-leucine [cytosol] + H+ [cytosol] + phosphate [cytosol] | several | - | (Bifidobacterium_longum_subsp_infantis_BT1__.RAST.CDS.1334 or Bifidobacterium_longum_subsp_infantis_BT1__.RAST.CDS.96) or Bifidobacterium_longum_subsp_infantis_BT1__.RAST.CDS.1616 or Bifidobacterium_longum_subsp_infantis_BT1__.RAST.CDS.535 or (Bifidobacterium_longum_subsp_infantis_BT1__.RAST.CDS.2022 or Bifidobacterium_longum_subsp_infantis_BT1__.RAST.CDS.1658 or Bifidobacterium_longum_subsp_infantis_BT1__.RAST.CDS.74) | -
L-alanyl-L-threonine transport via ABC system | L-alanyl-L-threonine [extracellular space] + ATP [cytosol] + H2O [cytosol] -> ADP [cytosol] + L-alanyl-L-threonine [cytosol] + H+ [cytosol] + phosphate [cytosol] | several | - | (Bifidobacterium_longum_subsp_infantis_BT1__.RAST.CDS.1334 or Bifidobacterium_longum_subsp_infantis_BT1__.RAST.CDS.96) or Bifidobacterium_longum_subsp_infantis_BT1__.RAST.CDS.1616 or Bifidobacterium_longum_subsp_infantis_BT1__.RAST.CDS.535 or (Bifidobacterium_longum_subsp_infantis_BT1__.RAST.CDS.2022 or Bifidobacterium_longum_subsp_infantis_BT1__.RAST.CDS.1658 or Bifidobacterium_longum_subsp_infantis_BT1__.RAST.CDS.74) | -
Allatoin transport in via proton symport | Allantoin [extracellular space] + H+ [extracellular space] <-> Allantoin [cytosol] + H+ [cytosol] | several | - | Bifidobacterium_longum_subsp_infantis_BT1__.RAST.CDS.762 | -
arbutin transport via PEP:Pyr PTS | Arbutin [extracellular space] + Phosphoenolpyruvate [cytosol] -> Arbutin 6-phosphate [cytosol] + Pyruvate [cytosol] | several | - | Bifidobacterium_longum_subsp_infantis_BT1__.RAST.CDS.276 and Bifidobacterium_longum_subsp_infantis_BT1__.RAST.CDS.276 and Bifidobacterium_longum_subsp_infantis_BT1__.RAST.CDS.833 and Bifidobacterium_longum_subsp_infantis_BT1__.RAST.CDS.276 and unknown gene | -
L-arabinose transport via ABC system | L-arabinose [extracellular space] + ATP [cytosol] + H2O [cytosol] -> ADP [cytosol] + L-arabinose [cytosol] + H+ [cytosol] + phosphate [cytosol] | several | 3.6.3.17 | Bifidobacterium_longum_subsp_infantis_BT1__.RAST.CDS.570 and Bifidobacterium_longum_subsp_infantis_BT1__.RAST.CDS.571 and (Bifidobacterium_longum_subsp_infantis_BT1__.RAST.CDS.572 or Bifidobacterium_longum_subsp_infantis_BT1__.RAST.CDS.560) | -
L-arabinose transport via proton symport | L-arabinose [extracellular space] + H+ [extracellular space] <-> L-arabinose [cytosol] + H+ [cytosol] | several | - | Bifidobacterium_longum_subsp_infantis_BT1__.RAST.CDS.1090 | -
Bile acid transport, cholate | Cholate [extracellular space] + H+ [extracellular space] <-> Cholate [cytosol] + H+ [cytosol] | several | - | - | -
Bile acid transport, chenodeoxycholate | chenodeoxycholate [extracellular space] + H+ [extracellular space] <-> chenodeoxycholate [cytosol] + H+ [cytosol] | several | - | - | -
Biotin uptake via permease (reversible) | Biotin [extracellular space] <-> Biotin [cytosol] | several | - | - | -
Biotin transport via ABC system | ATP [cytosol] + Biotin [extracellular space] + H2O [cytosol] -> ADP [cytosol] + Biotin [cytosol] + H+ [cytosol] + phosphate [cytosol] | several | - | Bifidobacterium_longum_subsp_infantis_BT1__.RAST.CDS.785 | -
n-butylamine transport in via proton symport | n-butylamine [extracellular space] + H+ [extracellular space] <-> n-butylamine [cytosol] + H+ [cytosol] | several | - | - | -
Calcium transport via proton antiport, irreversible | calcium(2+) [extracellular space] + H+ [cytosol] -> calcium(2+) [cytosol] + H+ [extracellular space] | several | - | - | -
Cobalamin secretion | Cob(I)alamin [cytosol] -> Cob(I)alamin [extracellular space] | several | - | - | -
cadmium transport out via ABC system | ATP [cytosol] + Cadmium [cytosol] + H2O [cytosol] -> ADP [cytosol] + Cadmium [extracellular space] + H+ [cytosol] + phosphate [cytosol] | several | 3.6.3.3, 3.6.3.46 | Bifidobacterium_longum_subsp_infantis_BT1__.RAST.CDS.2270 or Bifidobacterium_longum_subsp_infantis_BT1__.RAST.CDS.2269 or Bifidobacterium_longum_subsp_infantis_BT1__.RAST.CDS.930 | -
cadmium transport out via antiport, reversible | Cadmium [cytosol] + H+ [extracellular space] + potassium [extracellular space] <-> Cadmium [extracellular space] + H+ [cytosol] + potassium [cytosol] | several | - | Bifidobacterium_longum_subsp_infantis_BT1__.RAST.CDS.1568 | -
potassium transport via uniport reversible (facilitated diffusion) | potassium [extracellular space] <-> potassium [cytosol] | several | - | - | -
Zinc transport out via antiport | H+ [extracellular space] + potassium [extracellular space] + Zinc [cytosol] <-> H+ [cytosol] + potassium [cytosol] + Zinc [extracellular space] | several | - | Bifidobacterium_longum_subsp_infantis_BT1__.RAST.CDS.1568 | -
zinc transport via ABC system | ATP [cytosol] + H2O [cytosol] + Zinc [extracellular space] -> ADP [cytosol] + H+ [cytosol] + phosphate [cytosol] + Zinc [cytosol] | several | 3.6.3.5 | Bifidobacterium_longum_subsp_infantis_BT1__.RAST.CDS.2215 and Bifidobacterium_longum_subsp_infantis_BT1__.RAST.CDS.2214 and (Bifidobacterium_longum_subsp_infantis_BT1__.RAST.CDS.34 or Bifidobacterium_longum_subsp_infantis_BT1__.RAST.CDS.2213) | -
L-cysteinylglycine transport via ABC system | ATP [cytosol] + L-cysteinylglycine [extracellular space] + H2O [cytosol] -> ADP [cytosol] + L-cysteinylglycine [cytosol] + H+ [cytosol] + phosphate [cytosol] | several | - | (Bifidobacterium_longum_subsp_infantis_BT1__.RAST.CDS.1334 or Bifidobacterium_longum_subsp_infantis_BT1__.RAST.CDS.96) or Bifidobacterium_longum_subsp_infantis_BT1__.RAST.CDS.1616 or Bifidobacterium_longum_subsp_infantis_BT1__.RAST.CDS.535 or (Bifidobacterium_longum_subsp_infantis_BT1__.RAST.CDS.2022 or Bifidobacterium_longum_subsp_infantis_BT1__.RAST.CDS.1658 or Bifidobacterium_longum_subsp_infantis_BT1__.RAST.CDS.74) | -
CO2 Transporter via Diffusion | CO2 [extracellular space] <-> CO2 [cytosol] | several | - | - | -
cobalt transport in/out via permease (no H+) | Co2+ [cytosol] <-> Co2+ [extracellular space] | several | - | Bifidobacterium_longum_subsp_infantis_BT1__.RAST.CDS.1765 | -
cytosine transport in via proton symport | cytosine [extracellular space] + H+ [extracellular space] -> cytosine [cytosol] + H+ [cytosol] | several | - | Bifidobacterium_longum_subsp_infantis_BT1__.RAST.CDS.762 | -
L-cysteine reversible transport via proton symport | L-cysteine [extracellular space] + H+ [extracellular space] <-> L-cysteine [cytosol] + H+ [cytosol] | several | - | - | -
M-diaminopimelic acid ABC transport | meso-2,6-Diaminoheptanedioate [extracellular space] + ATP [cytosol] + H2O [cytosol] -> meso-2,6-Diaminoheptanedioate [cytosol] + ADP [cytosol] + H+ [cytosol] + phosphate [cytosol] | several | - | - | -
Deoxycholate exporter | deoxycholic acid [cytosol] + H+ [cytosol] <-> deoxycholic acid [extracellular space] + H+ [extracellular space] | several | - | - | -
Dextrin uptake via ABC transporter | ATP [cytosol] + Dextrin [extracellular space] + H2O [cytosol] -> ADP [cytosol] + Dextrin [cytosol] + H+ [cytosol] + phosphate [cytosol] | several | - | - | -
Dimethylamine transport via proton symport, reversible | Dimethylamine [extracellular space] + H+ [extracellular space] <-> Dimethylamine [cytosol] + H+ [cytosol] | several | - | - | -
ethanol reversible transport via proton symport | Ethanol [extracellular space] + H+ [extracellular space] <-> Ethanol [cytosol] + H+ [cytosol] | several | - | - | -
iron (II) transport via ABC system | ATP [cytosol] + Fe2+ [extracellular space] + H2O [cytosol] -> ADP [cytosol] + Fe2+ [cytosol] + H+ [cytosol] + phosphate [cytosol] | several | - | - | -
iron (III) transport via ABC system | ATP [cytosol] + Fe3+ [extracellular space] + H2O [cytosol] -> ADP [cytosol] + Fe3+ [cytosol] + H+ [cytosol] + phosphate [cytosol] | several | 3.6.3.30 | - | -
Folate secretion | Folate [cytosol] -> Folate [extracellular space] | several | - | - | -
formate transport via diffusion | Formate [extracellular space] <-> Formate [cytosol] | several | - | - | -
D-fructose transport via PEP:Pyr PTS | D-Fructose [extracellular space] + Phosphoenolpyruvate [cytosol] -> D-Fructose 1-phosphate [cytosol] + Pyruvate [cytosol] | several | - | unknown genes and Bifidobacterium_longum_subsp_infantis_BT1__.RAST.CDS.833 and unknown genes | -
Transport of D-Fructose via Uniport | D-Fructose [extracellular space] <-> D-Fructose [cytosol] | several | - | - | -
fumarate irreversible transport via symport | Fumarate [extracellular space] + H+ [extracellular space] -> Fumarate [cytosol] + H+ [cytosol] | several | - | - | -
galactosamine transport (proton symport) | D-Galactosamine [extracellular space] + H+ [extracellular space] <-> D-Galactosamine [cytosol] + H+ [cytosol] | several | - | - | -
Galactitol transport via PEP:Pyr PTS | galactitol [extracellular space] + Phosphoenolpyruvate [cytosol] -> Galactitol 1-phosphate [cytosol] + Pyruvate [cytosol] | several | - | unknown genes and Bifidobacterium_longum_subsp_infantis_BT1__.RAST.CDS.833 and unknown genes | -
D-galactose transport via ABC system | ATP [cytosol] + D-Galactose [extracellular space] + H2O [cytosol] -> ADP [cytosol] + D-Galactose [cytosol] + H+ [cytosol] + phosphate [cytosol] | several | 3.6.3.17 | - | -
D-Galactose Transport via Proton Symport | D-Galactose [extracellular space] + 2 H+ [extracellular space] <-> D-Galactose [cytosol] + 2 H+ [cytosol] | several | - | Bifidobacterium_longum_subsp_infantis_BT1__.RAST.CDS.1090 or Bifidobacterium_longum_subsp_infantis_BT1__.RAST.CDS.1604 | -
D-glucosamine transport via PEP:Pyr PTS | D-Glucosamine [extracellular space] + Phosphoenolpyruvate [cytosol] -> D-Glucosamine 6-phosphate [cytosol] + Pyruvate [cytosol] | several | - | Bifidobacterium_longum_subsp_infantis_BT1__.RAST.CDS.833 and unknown gene | -
glucuronate transport in via proton symport | D-glucuronate [extracellular space] + H+ [extracellular space] <-> D-glucuronate [cytosol] + H+ [cytosol] | several | - | - | -
D-glucose transport via ABC system | ATP [cytosol] + D-glucose [extracellular space] + H2O [cytosol] -> ADP [cytosol] + D-glucose [cytosol] + H+ [cytosol] + phosphate [cytosol] | several | 3.6.3.17 | Bifidobacterium_longum_subsp_infantis_BT1__.RAST.CDS.571 and (Bifidobacterium_longum_subsp_infantis_BT1__.RAST.CDS.572 or Bifidobacterium_longum_subsp_infantis_BT1__.RAST.CDS.560) and Bifidobacterium_longum_subsp_infantis_BT1__.RAST.CDS.570 | -
D-glucose transport via PEP:Pyr PTS | D-glucose [extracellular space] + Phosphoenolpyruvate [cytosol] -> D-Glucose 6-phosphate [cytosol] + Pyruvate [cytosol] | several | - | (Bifidobacterium_longum_subsp_infantis_BT1__.RAST.CDS.833 and unknown genes or (Bifidobacterium_longum_subsp_infantis_BT1__.RAST.CDS.585 and Bifidobacterium_longum_subsp_infantis_BT1__.RAST.CDS.585) | -
D-glucose transport in via proton symport | D-glucose [extracellular space] + H+ [extracellular space] -> D-glucose [cytosol] + H+ [cytosol] | several | - | Bifidobacterium_longum_subsp_infantis_BT1__.RAST.CDS.1604 | -
L-glutamate transport via proton symport, reversible | L-glutamate [extracellular space] + H+ [extracellular space] <-> L-glutamate [cytosol] + H+ [cytosol] | several | - | Bifidobacterium_longum_subsp_infantis_BT1__.RAST.CDS.581 | -
Glycyl-L-asparagine transport via ABC system | ATP [cytosol] + Glycyl-L-asparagine [extracellular space] + H2O [cytosol] -> ADP [cytosol] + Glycyl-L-asparagine [cytosol] + H+ [cytosol] + phosphate [cytosol] | several | - | (Bifidobacterium_longum_subsp_infantis_BT1__.RAST.CDS.96 or Bifidobacterium_longum_subsp_infantis_BT1__.RAST.CDS.1334) or Bifidobacterium_longum_subsp_infantis_BT1__.RAST.CDS.1616 or Bifidobacterium_longum_subsp_infantis_BT1__.RAST.CDS.535 or (Bifidobacterium_longum_subsp_infantis_BT1__.RAST.CDS.1658 or Bifidobacterium_longum_subsp_infantis_BT1__.RAST.CDS.74 or Bifidobacterium_longum_subsp_infantis_BT1__.RAST.CDS.2022) | -
Glycyl-L-aspartate transport via ABC system | ATP [cytosol] + Glycyl-L-aspartate [extracellular space] + H2O [cytosol] -> ADP [cytosol] + Glycyl-L-aspartate [cytosol] + H+ [cytosol] + phosphate [cytosol] | several | - | (Bifidobacterium_longum_subsp_infantis_BT1__.RAST.CDS.1334 or Bifidobacterium_longum_subsp_infantis_BT1__.RAST.CDS.96) or Bifidobacterium_longum_subsp_infantis_BT1__.RAST.CDS.1616 or Bifidobacterium_longum_subsp_infantis_BT1__.RAST.CDS.535 or (Bifidobacterium_longum_subsp_infantis_BT1__.RAST.CDS.1658 or Bifidobacterium_longum_subsp_infantis_BT1__.RAST.CDS.74 or Bifidobacterium_longum_subsp_infantis_BT1__.RAST.CDS.2022) | -
sn-Glycerol 3-phosphate transport via ABC system | ATP [cytosol] + Glycerol 3-phosphate [extracellular space] + H2O [cytosol] -> ADP [cytosol] + Glycerol 3-phosphate [cytosol] + H+ [cytosol] + phosphate [cytosol] | several | 3.6.3.20 | (Bifidobacterium_longum_subsp_infantis_BT1__.RAST.CDS.491 or Bifidobacterium_longum_subsp_infantis_BT1__.RAST.CDS.482 or Bifidobacterium_longum_subsp_infantis_BT1__.RAST.CDS.125) or Bifidobacterium_longum_subsp_infantis_BT1__.RAST.CDS.492 or Bifidobacterium_longum_subsp_infantis_BT1__.RAST.CDS.493 | -
Gly-Cys ABC transporter | ATP [cytosol] + Gly-Cys [extracellular space] + H2O [cytosol] -> ADP [cytosol] + Gly-Cys [cytosol] + H+ [cytosol] + phosphate [cytosol] | several | - | (Bifidobacterium_longum_subsp_infantis_BT1__.RAST.CDS.1334 or Bifidobacterium_longum_subsp_infantis_BT1__.RAST.CDS.96) or Bifidobacterium_longum_subsp_infantis_BT1__.RAST.CDS.1616 or Bifidobacterium_longum_subsp_infantis_BT1__.RAST.CDS.535 or (Bifidobacterium_longum_subsp_infantis_BT1__.RAST.CDS.1658 or Bifidobacterium_longum_subsp_infantis_BT1__.RAST.CDS.74 or Bifidobacterium_longum_subsp_infantis_BT1__.RAST.CDS.2022) | -
Glycerol Transport via Channel | Glycerol [cytosol] <-> Glycerol [extracellular space] | several | - | Bifidobacterium_longum_subsp_infantis_BT1__.RAST.CDS.929 | -
Glycyl-L-glutamine transport via ABC system | ATP [cytosol] + Glycyl-L-glutamine [extracellular space] + H2O [cytosol] -> ADP [cytosol] + Glycyl-L-glutamine [cytosol] + H+ [cytosol] + phosphate [cytosol] | several | - | (Bifidobacterium_longum_subsp_infantis_BT1__.RAST.CDS.1334 or Bifidobacterium_longum_subsp_infantis_BT1__.RAST.CDS.96) or Bifidobacterium_longum_subsp_infantis_BT1__.RAST.CDS.1616 or Bifidobacterium_longum_subsp_infantis_BT1__.RAST.CDS.535 or (Bifidobacterium_longum_subsp_infantis_BT1__.RAST.CDS.2022 or Bifidobacterium_longum_subsp_infantis_BT1__.RAST.CDS.74 or Bifidobacterium_longum_subsp_infantis_BT1__.RAST.CDS.1658) | -
Glycyl-L-glutamate transport via ABC system | ATP [cytosol] + Glycyl-L-glutamate [extracellular space] + H2O [cytosol] -> ADP [cytosol] + Glycyl-L-glutamate [cytosol] + H+ [cytosol] + phosphate [cytosol] | several | - | (Bifidobacterium_longum_subsp_infantis_BT1__.RAST.CDS.1334 or Bifidobacterium_longum_subsp_infantis_BT1__.RAST.CDS.96) or Bifidobacterium_longum_subsp_infantis_BT1__.RAST.CDS.1616 or Bifidobacterium_longum_subsp_infantis_BT1__.RAST.CDS.535 or (Bifidobacterium_longum_subsp_infantis_BT1__.RAST.CDS.1658 or Bifidobacterium_longum_subsp_infantis_BT1__.RAST.CDS.74 or Bifidobacterium_longum_subsp_infantis_BT1__.RAST.CDS.2022) | -
Transport of Glycylleucine by the Apical Pept1 Amino Acid Transporters | Glycylleucine [extracellular space] + H+ [extracellular space] -> Glycylleucine [cytosol] + H+ [cytosol] | several | - | (Bifidobacterium_longum_subsp_infantis_BT1__.RAST.CDS.96 or Bifidobacterium_longum_subsp_infantis_BT1__.RAST.CDS.1334) or Bifidobacterium_longum_subsp_infantis_BT1__.RAST.CDS.1616 or Bifidobacterium_longum_subsp_infantis_BT1__.RAST.CDS.535 or (Bifidobacterium_longum_subsp_infantis_BT1__.RAST.CDS.74 or Bifidobacterium_longum_subsp_infantis_BT1__.RAST.CDS.1658 or Bifidobacterium_longum_subsp_infantis_BT1__.RAST.CDS.2022) | -
Glycyl-L-methionine transport via ABC system | ATP [cytosol] + Glycyl-L-methionine [extracellular space] + H2O [cytosol] -> ADP [cytosol] + Glycyl-L-methionine [cytosol] + H+ [cytosol] + phosphate [cytosol] | several | - | (Bifidobacterium_longum_subsp_infantis_BT1__.RAST.CDS.1334 or Bifidobacterium_longum_subsp_infantis_BT1__.RAST.CDS.96) or Bifidobacterium_longum_subsp_infantis_BT1__.RAST.CDS.1616 or Bifidobacterium_longum_subsp_infantis_BT1__.RAST.CDS.535 or (Bifidobacterium_longum_subsp_infantis_BT1__.RAST.CDS.74 or Bifidobacterium_longum_subsp_infantis_BT1__.RAST.CDS.1658 or Bifidobacterium_longum_subsp_infantis_BT1__.RAST.CDS.2022) | -
Glycyl-L-phenylalanine transport via ABC system | ATP [cytosol] + Glycylphenylalanine [extracellular space] + H2O [cytosol] -> ADP [cytosol] + Glycylphenylalanine [cytosol] + H+ [cytosol] + phosphate [cytosol] | several | - | (Bifidobacterium_longum_subsp_infantis_BT1__.RAST.CDS.96 or Bifidobacterium_longum_subsp_infantis_BT1__.RAST.CDS.1334) or Bifidobacterium_longum_subsp_infantis_BT1__.RAST.CDS.1616 or Bifidobacterium_longum_subsp_infantis_BT1__.RAST.CDS.535 or (Bifidobacterium_longum_subsp_infantis_BT1__.RAST.CDS.2022 or Bifidobacterium_longum_subsp_infantis_BT1__.RAST.CDS.1658 or Bifidobacterium_longum_subsp_infantis_BT1__.RAST.CDS.74) | -
Glycyl-L-proline transport via ABC system | ATP [cytosol] + Glycylproline [extracellular space] + H2O [cytosol] -> ADP [cytosol] + Glycylproline [cytosol] + H+ [cytosol] + phosphate [cytosol] | several | - | (Bifidobacterium_longum_subsp_infantis_BT1__.RAST.CDS.96 or Bifidobacterium_longum_subsp_infantis_BT1__.RAST.CDS.1334) or Bifidobacterium_longum_subsp_infantis_BT1__.RAST.CDS.1616 or Bifidobacterium_longum_subsp_infantis_BT1__.RAST.CDS.535 or (Bifidobacterium_longum_subsp_infantis_BT1__.RAST.CDS.2022 or Bifidobacterium_longum_subsp_infantis_BT1__.RAST.CDS.74 or Bifidobacterium_longum_subsp_infantis_BT1__.RAST.CDS.1658) | -

Subsystem: Transport, extracellular